MapMan bin: Coenzyme metabolism > iron-sulfur cluster assembly machinery > mitochondrial ISC system > transfer phase > chaperone (HSCB)
Species: Spirodela polyrhiza
Database: MapMan bin assignment (MapMan store resource 545)
Identifier: 7.11.2.2.6
Parent bin: Coenzyme metabolism > iron-sulfur cluster assembly machinery > mitochondrial ISC system > transfer phase

Genes assigned to this bin (1):
- spipo2g0002000
